Gut microbiome atlas model msp_1463: Valine, leucine and isoleucine biosynthesis
Organism: unclassified Succinivibrionaceae (metagenomic species pangenome msp_1463)
13 reactions.
The model file names no subsystems; reactions are grouped by the subsystem or pathway that their identifiers have in BiGG, VMH, KEGG or MetaCyc, so a group may be only a fragment of its pathway.

1. rxn00735, EC 1.1.1.85
   NADH + CO2 + 2-Oxobutyrate <-> NAD + D-erythro-3-Methylmalate  (cytosol)

2. rxn02751
   H2O + Citraconate <-> D-erythro-3-Methylmalate  (cytosol)

3. L-Valine:pyruvate aminotransferase (rxn00904), EC 2.6.1.66
   Pyruvate + L-Valine <-> L-Alanine + 3-Methyl-2-oxobutanoate  (cytosol)

4. 3-Carboxy-3-hydroxy-4-methylpentanoate 3-methyl-2-oxobutanoate-lyase (rxn00902), EC 2.3.3.13, 4.1.3.12
   H2O + Acetyl-CoA + 3-Methyl-2-oxobutanoate -> CoA + H+ + 2-Isopropylmalate  (cytosol)

5. 2-Isopropylmalate hydro-lyase (rxn02789), EC 4.2.1.33
   2-Isopropylmalate <-> H2O + 2-Isopropylmaleate  (cytosol)

6. 3-Isopropylmalate hydro-lyase (rxn02811), EC 4.2.1.33
   3-Isopropylmalate <-> H2O + 2-Isopropylmaleate  (cytosol)

7. (R)-2-Methylmalate hydro-lyase (rxn02749), EC 4.2.1.35
   D-Citramalate <-> H2O + Citraconate  (cytosol)

8. 3-Isopropylmalate:NAD+ oxidoreductase (rxn03062), EC 1.1.1.85
   NAD + 3-Isopropylmalate <-> NADH + H+ + 2-isopropyl-3-oxosuccinate  (cytosol)

9. (R)-2,3-Dihydroxy-3-methylbutanoate:NADP+ oxidoreductase (rxn03068), EC 1.1.1.86
   NADPH + H+ + 2-Oxo-3-hydroxyisovalerate -> NADP + 2,3-Dihydroxy-isovalerate  (cytosol)

10. 2-aceto-2-hydroxybutanoate synthase (rxn08043), EC 4.1.3.18
   Pyruvate + H+ + 2-Oxobutyrate -> CO2 + 2-Aceto-2-hydroxybutanoate  (cytosol)

11. (S)-2-Aceto-2-hydroxybutanoate:NADP+ oxidoreductase (isomerizing) (rxn03436), EC 1.1.1.86, 5.4.99.3
   2-Aceto-2-hydroxybutanoate <-> (R)-3-Hydroxy-3-methyl-2-oxopentanoate  (cytosol)

12. (R)-2,3-Dihydroxy-3-methylpentanoate:NADP+ oxidoreductase (rxn03435), EC 1.1.1.86
   NADPH + H+ + (R)-3-Hydroxy-3-methyl-2-oxopentanoate -> NADP + 2,3-Dihydroxy-3-methylvalerate  (cytosol)

13. (R)-2,3-Dihydroxy-3-methylpentanoate hydro-lyase (rxn03437), EC 4.2.1.9
   2,3-Dihydroxy-3-methylvalerate -> H2O + 3MOP  (cytosol)